# Protein modification > phosphorylation > CAMK protein kinase superfamily > SNF1-related protein kinase (SnRK2)

Organism: Populus trichocarpa
Source: MapMan bin assignment (PLAZA 5.0)

Genes assigned to this bin (13):
LOC127904821 LOC18096900 LOC18097763 LOC18097834 LOC18098269 LOC7455192 LOC7461545 LOC7465082 LOC7465903 LOC7466792 LOC7486581 LOC7489491 LOC7490003

Identifier: 18.4.5.2
Parent bin: Protein modification > phosphorylation > CAMK protein kinase superfamily
